DNA replication in Sulfurovum indicum

Class: Genetic information processing. Proteins placed by automatic annotation (unreviewed entries).

Member: ribonucleoside-diphosphate reductase (EC 1.17.4.1). Genes: IMZ28_09520 (A0A7M1S391), IMZ28_00435 (A0A7M1S4R3), IMZ28_10825 (A0A7M1S7F2)
  a 2'-deoxyribonucleoside 5'-diphosphate + [thioredoxin]-disulfide + H2O = a ribonucleoside 5'-diphosphate + [thioredoxin]-dithiol [RHEA:23252]
